Organism: Caballeronia arvi. Proteins placed by automatic annotation (unreviewed entries).

Sub-pathway: L-homocysteine from S-adenosyl-L-homocysteine
Step 1 of 1: adenosylhomocysteinase (EC 3.13.2.1). Genes: ahcY (AWB74_06290, A0A158KMV1)
  S-adenosyl-L-homocysteine + H2O = L-homocysteine + adenosine [RHEA:21708]

Pathway: L-homocysteine biosynthesis (amino-acid biosynthesis) in Caballeronia arvi.
